Organism: Halogeometricum limi. Proteins placed by automatic annotation (unreviewed entries).

Sub-pathway: L-homocysteine from S-adenosyl-L-homocysteine
Step 1 of 1: adenosylhomocysteinase (EC 3.13.2.1). Genes: ahcY (SAMN04488124_0289, A0A1I6FTY9)
  S-adenosyl-L-homocysteine + H2O = L-homocysteine + adenosine [RHEA:21708]

Pathway: L-homocysteine biosynthesis (amino-acid biosynthesis) in Halogeometricum limi.
